Alpha-ribazole biosynthesis in Thalassovita mangrovi

Class: Nucleoside biosynthesis. Proteins placed by automatic annotation (unreviewed entries).

Sub-pathway: alpha-ribazole from 5,6-dimethylbenzimidazole
Step 1 of 2: nicotinate-nucleotide--dimethylbenzimidazole phosphoribosyltransferase (EC 2.4.2.21). Genes: cobT (GR167_04785, A0A6L8LN84)
  5,6-dimethylbenzimidazole + nicotinate beta-D-ribonucleotide = alpha-ribazole 5'-phosphate + nicotinate + H(+) [RHEA:11196]
